Pathway: Alanine, aspartate and glutamate metabolism - Leishmania orientalis
KEGG pathway loi00250
Organism: Leishmania orientalis (Eukaryotes > Protists > Euglenozoa > Kinetoplasts)
The steps and any description are KEGG's general ones. This genome's genes are matched to them by orthology.
Class: Metabolism > Amino acid metabolism

## Reactions
- Succinate semialdehyde => Succinate. Succinate semialdehyde + NAD+ + H2O <=> Succinate + NADH + H+ (R00713, EC 1.2.1.16). Catalysed by succinate-semialdehyde dehydrogenase / glutarate-semialdehyde dehydrogenase: LSCM4_00177 (92356200).
- Succinate semialdehyde => Succinate. Succinate semialdehyde + NADP+ + H2O <=> Succinate + NADPH + H+ (R00714, EC 1.2.1.16, 1.2.1.79). Catalysed by succinate-semialdehyde dehydrogenase / glutarate-semialdehyde dehydrogenase: LSCM4_00177.
- L-Glutamate <=> Ammonia + 2-Oxoglutarate. L-Glutamate + NAD+ + H2O <=> 2-Oxoglutarate + Ammonia + NADH + H+ (R00243, EC 1.4.1.2). Catalysed by glutamate dehydrogenase: LSCM4_07277 (92363110).
- L-Glutamate <=> Ammonia + 2-Oxoglutarate. L-Glutamate + NADP+ + H2O <=> 2-Oxoglutarate + Ammonia + NADPH + H+ (R00248, EC 1.4.1.4). Catalysed by glutamate dehydrogenase (NADP+): LSCM4_04059 (92359983).
- L-Glutamate => L-Glutamine. ATP + L-Glutamate + Ammonia <=> ADP + Orthophosphate + L-Glutamine (R00253, EC 6.3.1.2). Catalysed by glutamine synthetase: LSCM4_07735 (92363548).
- 2-Oxoglutaramate => 2-Oxoglutarate. 2-Oxoglutaramate + H2O <=> 2-Oxoglutarate + Ammonia (R00269, EC 3.5.1.3). Catalysed by omega-amidase: LSCM4_05235 (92361119).
- L-Glutamine => D-Glucosamine 6-phosphate. L-Glutamine + D-Fructose 6-phosphate <=> L-Glutamate + D-Glucosamine 6-phosphate (R00768, EC 2.6.1.16). Catalysed by glutamine---fructose-6-phosphate transaminase (isomerizing): LSCM4_07802 (92363613).
- (S)-1-Pyrroline-5-carboxylate <=> L-Glutamate. (S)-1-Pyrroline-5-carboxylate + NAD+ + 2 H2O <=> L-Glutamate + NADH + H+ (R00707, EC 1.2.1.88). Catalysed by 1-pyrroline-5-carboxylate dehydrogenase: LSCM4_08217 (92364021).
- (S)-1-Pyrroline-5-carboxylate <=> L-Glutamate. (S)-1-Pyrroline-5-carboxylate + NADP+ + 2 H2O <=> L-Glutamate + NADPH + H+ (R00708, EC 1.2.1.88). Catalysed by 1-pyrroline-5-carboxylate dehydrogenase: LSCM4_08217.
- L-Alanine <=> Pyruvate. L-Alanine + 2-Oxoglutarate <=> Pyruvate + L-Glutamate (R00258, EC 2.6.1.2). Catalysed by alanine transaminase: LSCM4_07660 (92363473).
- 2-Oxosuccinamate => Oxaloacetate. 2-Oxosuccinamate + H2O <=> Oxaloacetate + Ammonia (R00348, EC 3.5.1.3). Catalysed by omega-amidase: LSCM4_05235.
- L-Aspartate <=> Oxaloacetate. L-Aspartate + 2-Oxoglutarate <=> Oxaloacetate + L-Glutamate (R00355, EC 2.6.1.1). Catalysed by aspartate aminotransferase, cytoplasmic: LSCM4_01256 (92357247); aspartate aminotransferase, mitochondrial: LSCM4_05322 (92361202).
- L-Aspartate => L-Asparagine. ATP + L-Aspartate + Ammonia <=> AMP + Diphosphate + L-Asparagine (R00483, EC 6.3.1.1). Catalysed by aspartate--ammonia ligase: LSCM4_05065 (92360973).
- L-Asparagine => L-Aspartate. L-Asparagine + H2O <=> L-Aspartate + Ammonia (R00485, EC 3.5.1.1). Catalysed by L-asparaginase: LSCM4_00477 (92356489), LSCM4_07210 (92363047).
- L-Aspartate => N6-(1,2-Dicarboxyethyl)-AMP. GTP + IMP + L-Aspartate <=> GDP + Orthophosphate + N6-(1,2-Dicarboxyethyl)-AMP (R01135, EC 6.3.4.4). Catalysed by adenylosuccinate synthase: LSCM4_07950 (92363760).
- N6-(1,2-Dicarboxyethyl)-AMP => Fumarate. N6-(1,2-Dicarboxyethyl)-AMP <=> Fumarate + AMP (R01083, EC 4.3.2.2). Catalysed by adenylosuccinate lyase: LSCM4_07502 (92363323).
- L-Aspartate => N-Carbamoyl-L-aspartate. Carbamoyl phosphate + L-Aspartate <=> Orthophosphate + N-Carbamoyl-L-aspartate (R01397, EC 2.1.3.2). Catalysed by aspartate carbamoyltransferase catalytic subunit: LSCM4_05589 (92361462).
- L-Aspartate => N-(L-Arginino)succinate. ATP + L-Citrulline + L-Aspartate <=> AMP + Diphosphate + N-(L-Arginino)succinate (R01954, EC 6.3.4.5). Catalysed by argininosuccinate synthase: LSCM4_04638 (92360554).
